One subsystem of AGORA2 Clostridium isatidis DSM 15098, a genome-scale metabolic model of Clostridium isatidis DSM 15098, version 2.01: 19 reactions and 18 genes.

- O-Acetyl-L-homoserine + Reduced thioredoxin + thiosulfate(2-) ⇌ Acetate + H+ + L-homocysteine + Sulfite + Oxidized thioredoxin in the cytosol. O-Acetyl-L-homoserine acetate-lyase (EC 2.5.1.49), encoded by Clostridium_isatidis_DSM_15098__.RAST.CDS.336. MetaNetX MNXR93985.
- O-Acetyl-L-serine + Reduced thioredoxin + thiosulfate(2-) ⇌ Acetate + L-cysteine + H+ + Sulfite + Oxidized thioredoxin in the cytosol. cysteine synthase (Thiosulfate) (EC 2.5.1.47), encoded by Clostridium_isatidis_DSM_15098__.RAST.CDS.1629 or Clostridium_isatidis_DSM_15098__.RAST.CDS.738. MetaNetX MNXR82091.
- L-cysteine + H2O → Hydrogen sulfide + Ammonium + Pyruvate in the cytosol. Cysteine Desulfhydrase (EC 4.4.1.1), encoded by Clostridium_isatidis_DSM_15098__.RAST.CDS.1553. MetaNetX MNXR82085.
- O-Acetyl-L-homoserine + Hydrogen sulfide → Acetate + H+ + L-homocysteine in the cytosol. O-acetylhomoserine (thiol)-lyase (EC 2.5.1.49), encoded by Clostridium_isatidis_DSM_15098__.RAST.CDS.336. MetaNetX MNXR30666.
- S-Adenosyl-L-homocysteine + H2O ⇌ Adenosine + L-homocysteine in the cytosol. Adenosylhomocysteinase (EC 3.3.1.1), encoded by Clostridium_isatidis_DSM_15098__.RAST.CDS.1656. MetaNetX MNXR578.
- L-homocysteine + L-serine → L-cystathionine + H2O in the cytosol. Cystathionine Beta-Synthase (EC 4.2.1.22), encoded by Clostridium_isatidis_DSM_15098__.RAST.CDS.1551. Rhea 10115; KEGG R01290; MetaNetX MNXR97019.
- L-cystathionine + H2O → 2-Oxobutanoate + L-cysteine + Ammonium in the cytosol. Cystathionine G-Lyase (EC 4.4.1.1), encoded by Clostridium_isatidis_DSM_15098__.RAST.CDS.1553. Rhea 14008; KEGG R01001; MetaNetX MNXR97012.
- 5 Methyltetrahydropteroyltri L glutamate + L-homocysteine → L-methionine + Tetrahydropteroyltri L glutamate in the cytosol. 5 methyltetrahydropteroyltriglutamate homocysteine S methyltransferase (EC 2.1.1.14), encoded by Clostridium_isatidis_DSM_15098__.RAST.CDS.2488. MetaNetX MNXR7613.
- ATP + H2O + L-methionine → S-Adenosyl-L-methionine + phosphate + Diphosphate in the cytosol. Methionine Adenosyltransferase (EC 2.5.1.6), encoded by Clostridium_isatidis_DSM_15098__.RAST.CDS.2312. Rhea 21083; KEGG R00177; MetaNetX MNXR101407.
- 5 Methyltetrahydropteroyltri L glutamate + S-Adenosyl-L-homocysteine + H+ ⇌ S-Adenosyl-L-methionine + Tetrahydropteroyltri L glutamate in the cytosol. Methyltransferase (EC 2.1.1.-), encoded by Clostridium_isatidis_DSM_15098__.RAST.CDS.2488. MetaNetX MNXR29256.
- S-Adenosyl-L-methionine + DNA cytosine → S-Adenosyl-L-homocysteine + DNA 5-methylcytosine + H+ in the cytosol. S-Adenosyl-L-methionine DNA cytosine-5--methyltransferase, encoded by Clostridium_isatidis_DSM_15098__.RAST.CDS.1554. MetaNetX MNXR59724.
- S-Adenosyl-L-homocysteine + H2O ⇌ Adenine + S-Ribosyl-L-homocysteine in the cytosol. S-adenosylhomocysteine nucleosidase reversible (EC 3.2.2.9), encoded by (Clostridium_isatidis_DSM_15098__.RAST.CDS.2097 or Clostridium_isatidis_DSM_15098__.RAST.CDS.2622) and (Clostridium_isatidis_DSM_15098__.RAST.CDS.2097 or Clostridium_isatidis_DSM_15098__.RAST.CDS.2622). MetaNetX MNXR579.
- S-Ribosyl-L-homocysteine → 4,5-dihydroxy-2,3-pentanedione + L-homocysteine in the cytosol. S-ribosylhomocysteine cleavage enzyme (EC 4.4.1.21), encoded by Clostridium_isatidis_DSM_15098__.RAST.CDS.1703 or Clostridium_isatidis_DSM_15098__.RAST.CDS.1552. MetaNetX MNXR4623.
- L-Methionine Sulfoxide + Reduced thioredoxin ⇌ H2O + L-methionine + Oxidized thioredoxin in the cytosol. L-methionine-S-oxide reductase, reversible (EC 1.8.4.13, 1.8.4.14), encoded by Clostridium_isatidis_DSM_15098__.RAST.CDS.2614. MetaNetX MNXR83306.
- O-Acetyl-L-serine + Hydrogen sulfide → Acetate + L-cysteine + H+ in the cytosol. cysteine synthase (EC 2.5.1.47), encoded by Clostridium_isatidis_DSM_15098__.RAST.CDS.1629 or Clostridium_isatidis_DSM_15098__.RAST.CDS.738. MetaNetX MNXR30965.
- Hydrogen sulfide + O-Succinyl-L-homoserine → H+ + L-homocysteine + Succinate in the cytosol. O-succinylhomoserine lyase (H2S), irreversible (EC 4.2.99.9), encoded by Clostridium_isatidis_DSM_15098__.RAST.CDS.336. MetaNetX MNXR32404.
- L-homoserine + Succinyl-CoA → CoA + O-Succinyl-L-homoserine in the cytosol. homoserine O-succinyltransferase (EC 2.3.1.46), encoded by Clostridium_isatidis_DSM_15098__.RAST.CDS.1053. MetaNetX MNXR3051.
- Acetyl-CoA + L-serine → O-Acetyl-L-serine + CoA in the cytosol. Serine acetyltransferase (EC 2.3.1.30), encoded by Clostridium_isatidis_DSM_15098__.RAST.CDS.1628. MetaNetX MNXR4808.
- L-serine → Ammonium + Pyruvate in the cytosol. L-Serine Ammonia-Lyase Ec:4.3.1.17, encoded by Clostridium_isatidis_DSM_15098__.RAST.CDS.1710 and Clostridium_isatidis_DSM_15098__.RAST.CDS.1711. MetaNetX MNXR84190.

Subsystem: Methionine and cysteine metabolism